Organism: Delphinapterus leucas. Proteins placed by automatic annotation (unreviewed entries).

Other members. Genes: NSMCE2 (A0A2Y9LJJ6), PIAS4 (A0A2Y9LTF3), PIAS2 (A0A2Y9M5Y7), PIAS1 (A0A2Y9NKH1), PIAS3 (A0A2Y9NX50), UBA2 (A0A2Y9P355)

Pathway: protein sumoylation (protein modification) in Delphinapterus leucas.
